Organism: Chondrus crispus
Source: MapMan bin assignment (Mercator4 X4, Ensembl Plants 39)

Protein (1):
CHC_T00005360001

Multifunctional TFIIh complex (4):
- CHC_T00002195001 (hypothetical protein)
- CHC_T00003258001 (hypothetical protein)
- CHC_T00003332001 (hypothetical protein)
- CHC_T00005127001 (hypothetical protein)

UV-damaged protein (UV-DDB) heterodimer (2):
- CHC_T00002851001 (hypothetical protein)
- CHC_T00004000001 (hypothetical protein)

MapMan bin: DNA damage response > DNA repair mechanisms > nucleotide excision repair (NER)
Identifier: 14.5.3
Parent bin: DNA damage response > DNA repair mechanisms
Child terms with annotated genes: DNA damage response > DNA repair mechanisms > nucleotide excision repair (NER) > DNA repair protein (RAD4) (1); DNA damage response > DNA repair mechanisms > nucleotide excision repair (NER) > multifunctional TFIIh complex (4); DNA damage response > DNA repair mechanisms > nucleotide excision repair (NER) > UV-damaged DNA-binding protein (UV-DDB) heterodimer (2)
